Gut microbiome atlas model msp_1294: Lipopolysaccharide biosynthesis
Organism: unclassified Veillonella (metagenomic species pangenome msp_1294)
10 reactions.
The model file names no subsystems; reactions are grouped by the subsystem or pathway that their identifiers have in BiGG, VMH, KEGG or MetaCyc, so a group may be only a fragment of its pathway.

- H2O + Phosphoenolpyruvate + D-Arabinose5-phosphate -> Phosphate + H+ + 3-Deoxy-D-manno-octulosonate8-phosphate in the cytosol. 2-Dehydro-3-deoxy-D-octonate-8-phosphate (EC 2.5.1.55, 4.1.2.16), no gene assigned.
- CTP + KDO -> PPi + CMP-KDO in the cytosol. CTP:3-deoxy-D-manno-octulosonate cytidylyltransferase (EC 2.7.7.38), no gene assigned.
- CMP-KDO + Lipid IV(A) <-> CMP + KDO-lipid IV(A) in the cytosol. 3-deoxy-D-manno-octulosonic acid transferase (EC 2.-.-.-), no gene assigned.
- CMP-KDO + KDO-lipid IV(A) <-> CMP + kdo2-lipid iva in the cytosol. 3-deoxy-D-manno-octulosonic acid transferase (EC 2.-.-.-), no gene assigned.
- kdo2-lipid iva + Dodecanoyl-ACP -> Lauroyl-KDO2-lipid IV(A) + ACP in the cytosol. Endotoxin Synthesis (lauroyl transferase) (EC 2.3.1.-), no gene assigned.
- ATP + Lipid A disaccharide -> ADP + Lipid IV(A) in the cytosol. ATP:2,3,2',3'-tetrakis(3-hydroxytetradecanoyl)-D-glucosaminyl-beta- (EC 2.7.1.130), no gene assigned.
- H2O + D-Glycero-D-manno-heptose1-7-bisphosphate -> Phosphate + H+ + D-Glycero-D-manno-heptose1-phosphate in the cytosol. D-glycero-D-manno-heptose 1,7-bisphosphate phosphatase (EC 3.1.-.-), no gene assigned.
- UDP-N-acetylglucosamine + HMA -> UDP-3-O-(beta-hydroxymyristoyl)-N-acetylglucosamine + ACP in the cytosol. (R)-3-Hydroxytetradecanoly-[acyl-carrier-protein]:UDP-N-acetyl- (EC 2.3.1.129), no gene assigned.
- H2O + UDP-3-O-(beta-hydroxymyristoyl)-N-acetylglucosamine -> Acetate + UDP-3-O-(beta-hydroxymyristoyl)-D-glucosamine in the cytosol. UDP-3-O-acetylglucosamine deacetylase (EC 3.5.1.-), no gene assigned.
- UDP-3-O-(beta-hydroxymyristoyl)-D-glucosamine + HMA -> H+ + UDP-2,3-bis(3-hydroxytetradecanoyl)glucosamine + ACP in the cytosol. UDP-3-O-(3-hydroxymyristoyl)glucosamine acyltransferase (EC 2.3.1.-), no gene assigned.